Organism: Physcomitrium patens
Source: MapMan bin assignment (MapMan store resource 542)

Genes assigned to this bin (2):
- pp3c20_18210v3.1
- pp3c23_9770v3.1

MapMan bin: Vesicle trafficking > multi-pathway trafficking regulation > vesicle tethering > Golgin-mediated tethering > golgin (GRIP)
Identifier: 22.5.2.10.1
Parent bin: Vesicle trafficking > multi-pathway trafficking regulation > vesicle tethering > Golgin-mediated tethering
